Organism: Brassica rapa
Source: MapMan bin assignment (PLAZA 5.0)

Genes assigned to this bin (4):
BraA01t03879Z, BraA03t13106Z, BraA05t20790Z, BraA06t23397Z

MapMan bin: Protein modification > phosphorylation > TKL protein kinase superfamily > receptor-like protein kinase (RLCK-XV)
Identifier: 18.4.1.44
Parent bin: Protein modification > phosphorylation > TKL protein kinase superfamily
